Protein biosynthesis > organelle machinery > mitochondrial ribosome > large ribosomal subunit proteome > component mtRPL1
Vanilla planifolia, MapMan bin assignment (PLAZA 5.0)

Identifier: 17.7.1.1.1
Parent bin: Protein biosynthesis > organelle machinery > mitochondrial ribosome > large ribosomal subunit proteome

Genes assigned to this bin (1):
- HPP92_020066
